Regulon: Pbr038565.1 targets
Species: Pyrus bretschneideri
Database: PlantRegMap
Method: promoter scan with the factor's binding motif, no further support

Genes with the motif in their promoter (124):
Pbr034701.1, Pbr041381.1, Pbr007542.1, Pbr010023.1, Pbr036744.1, Pbr006176.1, Pbr000530.1, Pbr010147.1, Pbr028357.1, Pbr011693.1, Pbr039287.1, Pbr006004.1, Pbr013633.1, Pbr028848.1, Pbr018989.1, Pbr033729.1, Pbr000021.1, Pbr042579.1, Pbr036386.1, Pbr006855.1, Pbr019529.1, Pbr023265.1, Pbr016223.1, Pbr042689.1, Pbr042762.1,
Pbr037755.1, Pbr026059.1, Pbr040873.1, Pbr017619.1, Pbr032712.1, Pbr034943.1, Pbr024000.1, Pbr014950.1, Pbr017994.1, Pbr018548.1, Pbr004885.1, Pbr033315.1, Pbr017456.1, Pbr010557.1, Pbr016830.1, Pbr033092.1, Pbr002478.1, Pbr037956.1, Pbr033328.1, Pbr023152.1, Pbr008504.1, Pbr039154.1, Pbr030049.1, Pbr034684.1, Pbr011991.1,
Pbr032244.1, Pbr013975.1, Pbr003707.1, Pbr002461.2, Pbr042728.1, Pbr031078.1, Pbr031709.1, Pbr035985.1, Pbr025765.1, Pbr013272.1, Pbr000800.1, Pbr031238.1, Pbr025600.1, Pbr019162.1, Pbr040189.1, Pbr040810.2, Pbr015981.1, Pbr036472.1, Pbr017663.1, Pbr012200.1, Pbr015544.2, Pbr007393.1, Pbr000321.4, Pbr010358.1, Pbr022236.1,
Pbr037900.1, Pbr041564.1, Pbr027998.1, Pbr038592.1, Pbr002400.1, Pbr016924.1, Pbr015394.1, Pbr000560.1, Pbr000397.1, Pbr033233.1, Pbr028746.1, Pbr014378.1, Pbr018870.1, Pbr035773.1, Pbr021304.1, Pbr001137.1, Pbr018687.1, Pbr005386.1, Pbr035191.1, Pbr010854.1, Pbr003247.1, Pbr007832.1, Pbr013286.1, Pbr037937.1, Pbr002365.1,
Pbr026854.1, Pbr015609.1, Pbr002636.1, Pbr042777.1, Pbr034733.1, Pbr042616.1, Pbr016834.1, Pbr041435.1, Pbr012494.1, Pbr038498.1, Pbr025827.1, Pbr012643.1, Pbr007704.1, Pbr028859.1, Pbr012115.1, Pbr010647.1, Pbr023055.1, Pbr025694.1, Pbr005690.1, Pbr001063.1, Pbr007544.1, Pbr016101.1, Pbr032256.1, Pbr022953.1
